Organism: Tepiditoga spiralis sy52, genome GCF_014701195.1 (Thermotogota); 1 of 9 orthologous groups of one pathway present.

- LpxD, UDP-3-O-[3-hydroxymyristoyl] glucosamine N-acyltransferase (COG1044; EC 2.3.1.191): IGS63_RS04695 (WP_190615845.1, 254 aa)
  a UDP-3-O-[(3R)-3-hydroxyacyl]-alpha-D-glucosamine + a (3R)-hydroxyacyl-[ACP] = a UDP-2-N,3-O-bis[(3R)-3-hydroxyacyl]-alpha-D-glucosamine + holo-[ACP] + H(+)
Not found in this genome: LpxA (COG1043), LpxC (COG0774), LpxB (COG0763), LpxK (COG1663), KdsA (COG2877), KdsB (COG1212), KdtA (COG1519), LpxP (COG1560)

Pathway or system: Lipid A biosynthesis.
